# RNA biosynthesis > transcriptional regulation > AP2/ERF  transcription factor superfamily > transcription factor (AP2)

Organism: Ceratophyllum demersum
Source: MapMan bin assignment (PLAZA 5.0)

Genes assigned to this bin (20):
- CDE07G1836
- CDE05G0432
- CDE04G0591
- CDE07G1127
- CDE01G0310
- CDE09G0150
- CDE02G1970
- CDE04G0839
- CDE02G0134
- CDE02G1902
- CDE04G1963
- CDE05G2960
- CDE07G0424
- CDE07G1251
- CDE04G3672
- CDE02G0612
- CDE05G2020
- CDE04G1126
- CDE02G0982
- CDE09G0773

Identifier: 15.5.7.3
Parent bin: RNA biosynthesis > transcriptional regulation > AP2/ERF  transcription factor superfamily
